MapMan bin: Cell cycle organisation > mitosis and meiosis > chromosome segregation > kinetochore proteins > NDC80 outer kinetochore complex > component SPC25
Species: Malus domestica
Database: MapMan bin assignment (PLAZA 5.0)
Identifier: 13.3.2.3.2.3
Parent bin: Cell cycle organisation > mitosis and meiosis > chromosome segregation > kinetochore proteins > NDC80 outer kinetochore complex

Genes assigned to this bin (2):
- MD14G1175700
- MD06G1170100
